419474.10 (emmamglass/ProbioticsAndWomensHealth): Pentose and glucuronate interconversions
Organism: Brucella haematophila
18 reactions and 36 genes.
The model file names no subsystems; reactions are grouped by the subsystem or pathway that their identifiers have in BiGG, VMH, KEGG or MetaCyc, so a group may be only a fragment of its pathway.
The model names genes by KEGG entries, such as pms:KNP414_02990. These are probably homologs, not this organism's own genes.

reaction | equation | compartment | EC | gene rule | PMID
D-xylose:NADP+ 1-oxidoreductase | beta-D-Xylose + NADP <-> D-Xylonolactone + NADPH + H+ | cytosol | 1.1.1.179 | pms:KNP414_02990 or abac:LuPra_04720 or psab:PSAB_22875 | -
D-xylose:NAD+ 1-oxidoreductase | NAD + beta-D-Xylose <-> NADH + H+ + D-Xylonolactone | cytosol | 1.1.1.121 | pms:KNP414_02990 or abac:LuPra_04720 or psab:PSAB_22875 | -
D-Xylonolactone lactonohydrolase | H2O + D-Xylonolactone <-> D-Xylonate + H+ | cytosol | 3.1.1.68 | mxa:MXAN_3250 | -
D-Xylonate hydro-lyase | D-Xylonate -> 2-Dehydro-3-deoxy-D-xylonate + H2O | cytosol | 4.2.1.82 | ops:A8A54_17740 | -
2,5-dioxopentanoate:NADP+ 5-oxidoreductase | 2,5-Dioxopentanoate + H2O + NADP <-> NADPH + 2-Oxoglutarate + 2 H+ | cytosol | 1.2.1.26, 1.2.1.3 | bxe:Bxe_A0172 or oan:Oant_3782 or pami:JCM7686_0117 or ctt:CtCNB1_3907 or oan:Oant_1459 or saln:SALB1_2580 or tpro:Ga0080559_TMP4188 or oan:Oant_1286 | -
D-arabinitol:NADP+ oxidoreductase | D-Lyxitol + NADP <-> alpha-D-Ribulose + NADPH + H+ | cytosol | 1.1.1.287 | msv:Mesil_0155 | -
ATP:D-ribulose 5-phosphotransferase | alpha-D-Ribulose + ATP <-> ADP + H+ + D-Ribulose5-phosphate | cytosol | 2.7.1.16 | oan:Oant_2816 or now:GBF35_07670 | -
Ribitol:NAD+ 2-oxidoreductase | Ribitol + NAD <-> NADH + H+ + alpha-D-Ribulose | cytosol | 1.1.1.56 | oan:Oant_2815 | -
D-arabinitol:NADP+ oxidoreductase | NADP + D-Lyxitol <-> D-Lyxulose + NADPH + H+ | cytosol | 1.1.1.287 | msv:Mesil_0155 | -
Xylulokinase | ATP + D-Lyxulose <-> ADP + H+ + D-Xylulose5-phosphate | cytosol | 2.7.1.17 | ops:A8A54_10105 or mesp:C1M53_16425 or sno:Snov_3728 | -
D-arabinitol:NAD 4-oxidoreductase | D-Lyxitol + NAD <-> NADH + H+ + D-Lyxulose | cytosol | 1.1.1.11 | psts:E05_23030 | -
D-Lyxose aldose-ketose-isomerase | D-Lyxulose <-> alpha-D-Lyxose | cytosol | 5.3.1.15 | oan:Oant_1713 | -
D-Altronate:NAD+ 3-oxidoreductase | D-Altronate + NAD <-> D-Tagaturonate + NADH + H+ | cytosol | 1.1.1.58 | oan:Oant_3906 | -
L-Lyxose Aldose-Ketose-Isomerase | L-Lyxulose <-> L-Lyxose | cytosol | 5.3.1.- | oan:Oant_3573 | -
Ribulose Phosphate 3 Epimerase | L-ribulose-5-phosphate <-> L-Xylulose 5-phosphate | cytosol | 5.-.-.-, 5.1.3.1, 5.1.3.22 | same:SAMCFNEI73_pC1533 or mff:MFFC18_40440 | -
GALU | UTP + Glucose-1-phosphate <-> PPi + UDP-glucose | cytosol | 2.7.7.9 | oan:Oant_4272 | -
D-mannonate hydro-lyase | D-Mannonate -> H2O + 2-keto-3-deoxygluconate | cytosol | 4.2.1.8 | sgl:SG1838 or pleo:OHA_1_03142 | -
2-Dehydro-3-deoxy-D-gluconate:NAD+ 5-oxidoreductase | 2-keto-3-deoxygluconate + NAD <-> 2,5-Diketo-3-deoxy-D-gluconate + NADH + H+ | cytosol | 1.1.1.125, 1.1.1.127 | pkd:F8A10_13900 or oan:Oant_3576 or oan:Oant_1379 or pdj:D0907_19665 or abas:ACPOL_2241 or ecog:FIV45_00745 or nen:NCHU2750_48950 | -